FMN biosynthesis in Plectosphaerella cucumerina

Class: Cofactor biosynthesis. Proteins placed by automatic annotation (unreviewed entries).

Sub-pathway: FMN from riboflavin (ATP route)
Step 1 of 1: riboflavin kinase (EC 2.7.1.26). Genes: B0T11DRAFT_275668 (A0A8K0TQF5), B0T11DRAFT_268615 (A0A8K0X7N6)
  riboflavin + ATP = FMN + ADP + H(+) [RHEA:14357]
